A KEGG organism pathway
Organism: Bremerella sp. P1 (Prokaryotes > Bacteria > Planctomycetota > Bremerella)
Projected from a reference pathway through KEGG orthologs, so not all of it need apply to this organism.

Reaction sequence 1:
(1) Acetyl-CoA <=> Acetyl phosphate. Acetyl-CoA + Orthophosphate <=> CoA + Acetyl phosphate (R00230, EC 2.3.1.8). Catalysed by putative phosphotransacetylase: PSR63_20320.
(2) Acetyl phosphate <=> Acetate. ATP + Acetate <=> ADP + Acetyl phosphate (R00315, EC 2.7.2.1). Catalysed by acetate kinase: PSR63_20305.

Further reactions:
  L-Cysteate => Taurine. L-Cysteate <=> Taurine + CO2 (R01682, EC 4.1.1.15). Catalysed by glutamate decarboxylase: PSR63_26215.
  L-Alanine <=> Pyruvate. L-Alanine + NAD+ + H2O <=> Pyruvate + Ammonia + NADH + H+ (R00396, EC 1.4.1.1). Catalysed by alanine dehydrogenase: ald (PSR63_16160).
  3-Sulfino-L-alanine => Hypotaurine. 3-Sulfino-L-alanine <=> Hypotaurine + CO2 (R02466, EC 4.1.1.15). Catalysed by glutamate decarboxylase: PSR63_26215.

This pathway is Taurine and hypotaurine metabolism - Bremerella sp. P1.
KEGG pathway brem00430
Class: Metabolism > Metabolism of other amino acids

Modules complete in this genome:
  Phosphate acetyltransferase-acetate kinase pathway, acetyl-CoA => acetate (M00579)
